Pathway: Glyoxylate and dicarboxylate metabolism - Bartonella tribocorum BM1374166
KEGG pathway btx00630
Organism: Bartonella tribocorum BM1374166 (Prokaryotes > Bacteria > Alphaproteobacteria > Bartonella)
Genes are placed on KEGG's reference pathway by orthology. The organism may not use every step.
Class: Metabolism > Carbohydrate metabolism

Glyoxylate cycle (module M00012, partly present):
Step 1: Acetyl-CoA + Oxaloacetate <=> Citrate. Citrate + CoA <=> Acetyl-CoA + H2O + Oxaloacetate (R00351, EC 2.3.3.1). Catalysed by citrate synthase: gltA (BM1374166_00867).
Step 2: Citrate <=> cis-Aconitate. Citrate <=> cis-Aconitate + H2O (R01325, EC 4.2.1.3). Catalysed by aconitate hydratase: acnA (BM1374166_00110).
Step 3: cis-Aconitate <=> Isocitrate. Isocitrate <=> cis-Aconitate + H2O (R01900, EC 4.2.1.3). Catalysed by aconitate hydratase: acnA.
Step 4: Isocitrate => Glyoxylate. Reaction R00479. No gene is listed for this step.
Step 5: Acetyl-CoA + Glyoxylate => (S)-Malate. Reaction R00472 or R00473 then R10612. No gene is listed for this step.
Step 6: (S)-Malate <=> Oxaloacetate. (S)-Malate + NAD+ <=> Oxaloacetate + NADH + H+ (R00342, EC 1.1.1.37). Catalysed by malate dehydrogenase: mdh (BM1374166_02320).

Further reactions:
* Glycine => L-Serine. 5,10-Methylenetetrahydrofolate + Glycine + H2O <=> Tetrahydrofolate + L-Serine (R00945, EC 2.1.2.1). Catalysed by glycine hydroxymethyltransferase: glyA (BM1374166_01251).
* Glycine => Ammonia. Glycine + Tetrahydrofolate + NAD+ <=> 5,10-Methylenetetrahydrofolate + Ammonia + CO2 + NADH + H+ (R01221, EC 1.4.1.27). Catalysed by glycine cleavage system P protein (glycine dehydrogenase): gcvP (BM1374166_01655); dihydrolipoyl dehydrogenase: pdhD1 (BM1374166_00805), pdhD2 (BM1374166_02315); glycine cleavage system T protein (aminomethyltransferase): gcvT (BM1374166_01657); glycine cleavage system H protein: gcvH (BM1374166_01656).
* L-Glutamate => L-Glutamine. ATP + L-Glutamate + Ammonia <=> ADP + Orthophosphate + L-Glutamine (R00253, EC 6.3.1.2). Catalysed by glutamine synthetase: glnA1 (BM1374166_00559), glnA2 (BM1374166_01371).
* Acetate => Acetyl-CoA. ATP + Acetate + CoA <=> AMP + Diphosphate + Acetyl-CoA (R00235, EC 6.2.1.1). Catalysed by acetyl-CoA synthetase: acs (BM1374166_02154).
* 4-Hydroxy-2-oxoglutarate <=> Pyruvate + Glyoxylate (R00470, EC 4.1.3.42). Catalysed by 2-dehydro-3-deoxyphosphogluconate aldolase / (4S)-4-hydroxy-2-oxoglutarate aldolase: eda (BM1374166_01652).

Compounds on the reference map, across all species:
Oxygen; CO2; Ammonia; Pyruvate; Acetyl-CoA; L-Glutamate; 2-Oxoglutarate; Hydrogen peroxide; Acetate; Oxaloacetate; Glycine; Succinate; Glyoxylate; Formate; L-Glutamine; L-Serine; Succinyl-CoA; Propanoyl-CoA; Glycerone phosphate; Butanoyl-CoA; (S)-Malate; Citrate; Glycolate; Hydroxypyruvate; 3-Phospho-D-glycerate; Oxalate; D-Glycerate; Glycolaldehyde; Isocitrate; Oxalyl-CoA; Acetoacetyl-CoA; cis-Aconitate; meso-Tartaric acid; 2-Phospho-D-glycerate; (S)-Methylmalonyl-CoA; Formyl-CoA; Crotonoyl-CoA; Pentanoyl-CoA; (R,R)-Tartaric acid; Dihydroxyfumarate; 2-Phosphoglycolate; 4-Hydroxy-2-oxoglutarate; 2-Hydroxy-3-oxopropanoate; D-Ribulose 1,5-bisphosphate; (R)-Methylmalonyl-CoA; Ethylene glycol; Mesaconate; 3-Ethylmalate; 3-Oxalomalate; 3-Propylmalate; Formyl phosphate; 2-Hydroxy-3-oxoadipate; 2-Hydroxy-3-oxosuccinate; trans-2,3-Epoxysuccinate; (R)-3-Hydroxybutanoyl-CoA; L-threo-3-Methylaspartate; L-Malyl-CoA; L-erythro-3-Methylmalyl-CoA; 2-Methylfumaryl-CoA; N-Formylderivatives; (2S)-Ethylmalonyl-CoA; (2S)-Methylsuccinyl-CoA; (2R)-Ethylmalonyl-CoA; D-Ribulose 1-phosphate

Modules complete in this genome:
* Glycine cleavage system (M00621)

Related pathways:
* Glycolysis / Gluconeogenesis; Citrate cycle (TCA cycle); Pentose phosphate pathway; Purine metabolism; Alanine, aspartate and glutamate metabolism; Glycine, serine and threonine metabolism; Pyruvate metabolism; Carbon fixation by Calvin cycle; Vitamin B6 metabolism; Nitrogen metabolism
